Organism: Roseimaritima multifibrata. Proteins placed by automatic annotation (unreviewed entries).

Sub-pathway: L-tryptophan from chorismate
Step 2 of 5: anthranilate phosphoribosyltransferase (EC 2.4.2.18). Genes: trpD (FF011L_22110, A0A517MEX8)
  N-(5-phospho-beta-D-ribosyl)anthranilate + diphosphate = 5-phospho-alpha-D-ribose 1-diphosphate + anthranilate [RHEA:11768]
Step 3 of 5: phosphoribosylanthranilate isomerase (EC 5.3.1.24). Genes: trpF (FF011L_18970, A0A517ME26)
  N-(5-phospho-beta-D-ribosyl)anthranilate = 1-(2-carboxyphenylamino)-1-deoxy-D-ribulose 5-phosphate [RHEA:21540]
Step 4 of 5: indole-3-glycerol-phosphate synthase (EC 4.1.1.48). Genes: trpC (FF011L_09460, A0A517MBF3)
  1-(2-carboxyphenylamino)-1-deoxy-D-ribulose 5-phosphate + H(+) = (1S,2R)-1-C-(indol-3-yl)glycerol 3-phosphate + CO2 + H2O [RHEA:23476]
Step 5 of 5: tryptophan synthase (EC 4.2.1.20). Genes: trpA (FF011L_41350, A0A517MKC2), trpB (FF011L_51010, A0A517MN30)
  (1S,2R)-1-C-(indol-3-yl)glycerol 3-phosphate + L-serine = D-glyceraldehyde 3-phosphate + L-tryptophan + H2O [RHEA:10532]

Pathway: L-tryptophan biosynthesis (amino-acid biosynthesis) in Roseimaritima multifibrata.
